Pentose phosphate pathway in Microbacterium protaetiae

Class: Carbohydrate degradation. Proteins placed by automatic annotation (unreviewed entries).

Sub-pathway: D-glyceraldehyde 3-phosphate and beta-D-fructose 6-phosphate from D-ribose 5-phosphate and D-xylulose 5-phosphate (non-oxidative stage)
Step 2 of 3: transaldolase (EC 2.2.1.2). Genes: tal (ET475_17230, A0A4P6EGR0)
  D-sedoheptulose 7-phosphate + D-glyceraldehyde 3-phosphate = D-erythrose 4-phosphate + beta-D-fructose 6-phosphate [RHEA:17053]

Sub-pathway: D-ribulose 5-phosphate from D-glucose 6-phosphate (oxidative stage)
Step 1 of 3: glucose-6-phosphate dehydrogenase (NADP(+)) (EC 1.1.1.49); glucose-6-phosphate dehydrogenase [NAD(P)(+)] (EC 1.1.1.363). Genes: zwf (ET475_17240, A0A4P6EHW3)
  D-glucose 6-phosphate + NADP(+) = 6-phospho-D-glucono-1,5-lactone + NADPH + H(+) [RHEA:15841]
Step 2 of 3: 6-phosphogluconolactonase (EC 3.1.1.31). Genes: pgl (ET475_17250, A0A4P6EU26)
  6-phospho-D-glucono-1,5-lactone + H2O = 6-phospho-D-gluconate + H(+) [RHEA:12556]
Step 3 of 3: phosphogluconate dehydrogenase (NADP(+)-dependent, decarboxylating) (EC 1.1.1.44). Genes: gndA (ET475_13410, A0A4P6EF25)
  6-phospho-D-gluconate + NADP(+) = D-ribulose 5-phosphate + CO2 + NADPH [RHEA:10116]
